One subsystem of EMBL GEMs Glaciecola nitratireducens FR1064, a genome-scale metabolic model of Glaciecola nitratireducens FR1064: 3 reactions and 1 gene.
The model file names no subsystems; reactions are grouped by the subsystem or pathway that their identifiers have in BiGG, VMH, KEGG or MetaCyc, so a group may be only a fragment of its pathway.

- 2 Glyoxylate + H+ -> CO2 + 2 Hydroxy 3 oxopropanoate in the cytosol. Glyoxalate carboligase (EC 4.1.1.47), no gene assigned.
- (R)-Glycerate + Nicotinamide adenine dinucleotide <-> H+ + Nicotinamide adenine dinucleotide - reduced + 2 Hydroxy 3 oxopropanoate in the cytosol. 2 hydroxy 3 oxopropionate reductase  NAD (EC 1.1.1, 1.1.1.60), encoded by WP_014108850.1.
- ATP + 2-Inosose -> ADP + Dihydroxyacetone phosphate + 2 H+ + Malonate semialdehyde in the cytosol. Inositol catabolic reactions  lumped, no gene assigned.

Subsystem: Carbohydrates and related molecules